One subsystem of EMBL GEMs Methylovulum psychrotolerans HV10 M2, a genome-scale metabolic model of Methylovulum psychrotolerans HV10 M2: 22 reactions and 23 genes.
The model file names no subsystems; reactions are grouped by the subsystem or pathway that their identifiers have in BiGG, VMH, KEGG or MetaCyc, so a group may be only a fragment of its pathway.

reaction | equation | compartment | EC | gene rule | PMID
Adenylosuccinate synthase | L-Aspartate + GTP + IMP -> N6-(1,2-Dicarboxyethyl)-AMP + GDP + 2 H+ + Phosphate | cytosol | 6.3.4.4 | WP_088620049.1 | -
Adenylsuccinate lyase | N6-(1,2-Dicarboxyethyl)-AMP <-> AMP + Fumarate | cytosol | 4.3.2.2 | WP_088618473.1 | -
Adenylosuccinate lyase | (S)-2-[5-Amino-1-(5-phospho-D-ribosyl)imidazole-4-carboxamido]succinate <-> 5-Amino-1-(5-Phospho-D-ribosyl)imidazole-4-carboxamide + Fumarate | cytosol | 4.3.2.2 | WP_088618473.1 | -
Phosphoribosylaminoimidazolecarboxamide formyltransferase | 10-Formyltetrahydrofolate + 5-Amino-1-(5-Phospho-D-ribosyl)imidazole-4-carboxamide <-> 5-Formamido-1-(5-phospho-D-ribosyl)imidazole-4-carboxamide + 5,6,7,8-Tetrahydrofolate | cytosol | 2.1.2.3 | WP_088619823.1 | -
IMP cyclohydrolase | H2O + IMP <-> 5-Formamido-1-(5-phospho-D-ribosyl)imidazole-4-carboxamide | cytosol | 3.5.4.10 | WP_088619823.1 | -
Aspartate carbamoyltransferase | L-Aspartate + Carbamoyl phosphate -> N-Carbamoyl-L-aspartate + H+ + Phosphate | cytosol | 2.1.3.2 | WP_088620452.1 | -
Dihydroorotase | (S)-Dihydroorotate + H2O <-> N-Carbamoyl-L-aspartate + H+ | cytosol | 3.5.2.3 | WP_088618441.1 or WP_088620451.1 | -
CTP synthase (glutamine) | ATP + L-Glutamine + H2O + UTP -> ADP + CTP + L-Glutamate + 2 H+ + Phosphate | cytosol | 6.3.4.2 | WP_088617954.1 | -
Dihydoorotic acid dehydrogenase (quinone8) | (S)-Dihydroorotate + Ubiquinone-8 -> Orotate + Ubiquinol-8 | cytosol | - | WP_088619306.1 | -
Orotate phosphoribosyltransferase | Orotidine 5'-phosphate + Diphosphate <-> Orotate + 5-Phospho-alpha-D-ribose 1-diphosphate | cytosol | 2.4.2.10 | WP_088618522.1 | -
Glutamine phosphoribosyldiphosphate amidotransferase | L-Glutamine + H2O + 5-Phospho-alpha-D-ribose 1-diphosphate -> L-Glutamate + Diphosphate + 5-Phospho-beta-D-ribosylamine | cytosol | 2.4.2.14 | WP_088619072.1 | -
Phosphoribosylglycinamide synthase | ATP + Glycine + 5-Phospho-beta-D-ribosylamine <-> ADP + N1-(5-Phospho-D-ribosyl)glycinamide + H+ + Phosphate | cytosol | 6.3.4.13 | WP_088619822.1 | -
GAR transformylase-T | ATP + Formate + N1-(5-Phospho-D-ribosyl)glycinamide -> ADP + N2-Formyl-N1-(5-phospho-D-ribosyl)glycinamide + H+ + Phosphate | cytosol | 2.1.2.- | WP_088620795.1 | -
Phosphoribosylformylglycinamidine synthase | ATP + N2-Formyl-N1-(5-phospho-D-ribosyl)glycinamide + L-Glutamine + H2O -> ADP + 2-(Formamido)-N1-(5-phospho-D-ribosyl)acetamidine + L-Glutamate + H+ + Phosphate | cytosol | 6.3.5.3 | WP_088618040.1 | -
Phosphoribosylaminoimidazole synthase | ATP + 2-(Formamido)-N1-(5-phospho-D-ribosyl)acetamidine -> ADP + 5-amino-1-(5-phospho-D-ribosyl)imidazole + 2 H+ + Phosphate | cytosol | 6.3.3.1 | WP_088621550.1 | -
Dihydroorotic acid (menaquinone-8) | (S)-Dihydroorotate + Menaquinone 8 -> Menaquinol 8 + Orotate | cytosol | - | WP_088619306.1 | -
Dihydoorotic acid dehydrogenase  irreversible | (S)-Dihydroorotate + O2 -> Hydrogen peroxide + Orotate | cytosol | 1.3.99.11 | WP_088619306.1 or (WP_088618605.1 and WP_088619768.1) | -
IMP dehydrogenase | H2O + IMP + Nicotinamide adenine dinucleotide -> H+ + Nicotinamide adenine dinucleotide - reduced + Xanthosine 5'-phosphate | cytosol | 1.1.1.205 | WP_088618001.1 or WP_088619808.1 or WP_088620733.1 | -
GMP synthase | ATP + Ammonium + Xanthosine 5'-phosphate -> AMP + GMP + 2 H+ + Diphosphate | cytosol | 6.3.5.2 | WP_088619409.1 | -
GMP synthase | ATP + L-Glutamine + H2O + Xanthosine 5'-phosphate -> AMP + L-Glutamate + GMP + 2 H+ + Diphosphate | cytosol | 6.3.5.2 | WP_088619409.1 or WP_088619814.1 | -
Orotidine-5'-phosphate decarboxylase | H+ + Orotidine 5'-phosphate -> CO2 + UMP | cytosol | 4.1.1.23 | WP_088620104.1 | -
Phosphoribosylaminoimidazolesuccinocarboxamide synthase | 5-amino-1-(5-phospho-D-ribosyl)imidazole-4-carboxylate + L-Aspartate + ATP -> (S)-2-[5-Amino-1-(5-phospho-D-ribosyl)imidazole-4-carboxamido]succinate + ADP + H+ + Phosphate | cytosol | 6.3.2.6 | WP_088619598.1 | -

Subsystem: Purine and Pyrimidine Biosynthesis